Organism: Malus domestica. Proteins placed by automatic annotation (unreviewed entries).

Sub-pathway: AMP from adenine
Step 1 of 1: adenine phosphoribosyltransferase (EC 2.4.2.7). Genes: DVH24_012540 (A0A498HN25), DVH24_012089 (A0A498HRZ8), DVH24_020625 (A0A498JD09), DVH24_021114 (A0A498JFC4), DVH24_035973 (A0A498JQ86), DVH24_001396 (A0A498K745)
  AMP + diphosphate = 5-phospho-alpha-D-ribose 1-diphosphate + adenine [RHEA:16609]

Sub-pathway: AMP from adenosine
Step 1 of 1: adenosine kinase (EC 2.7.1.20). Genes: DVH24_004651 (A0A498IFJ5), DVH24_023937 (A0A498JKD4), DVH24_001492 (A0A498K1S3), DVH24_005253 (A0A498KGM5)
  adenosine + ATP = AMP + ADP + H(+) [RHEA:20824]

Pathway: AMP biosynthesis via salvage pathway (purine metabolism) in Malus domestica.
